Pyrimidine salvage in Paracidovorax avenae ATCC 19860

Genome GCF_000176855.2 (Betaproteobacteria); 6 of 11 orthologous groups present.

- SsnA, Cytosine deaminase (COG0402; EC 3.5.4.1): ACAV_RS05635 (WP_013593614.1, 440 aa), ACAV_RS10050 (WP_013594460.1, 425 aa), ACAV_RS11550 (WP_013594756.1, 473 aa)
- Upp, Uracil phosphoribosyltransferase (COG0035; EC 2.4.2.9): ACAV_RS10125 (WP_013594476.1, 215 aa)
- PyrR, Uracil phosphoribosyltransferase (COG2065; EC 2.4.2.9): ACAV_RS04180 (WP_013593326.1, 174 aa)
- NrdB, Ribonucleotide reductase beta subunit (COG0208; EC 1.17.4.1): ACAV_RS03865 (WP_013593268.1, 387 aa)
- NrdA, Ribonucleotide reductase alpha subunit (COG0209; EC 1.17.4.1): ACAV_RS03095 (WP_013593117.1, 1226 aa), ACAV_RS03870 (WP_013593269.1, 983 aa)
- URH1, Pyrimidine-specific ribonucleoside hydrolase (COG1957; EC 3.2.2.8): ACAV_RS17545 (WP_013595926.1, 472 aa)
Not found in this genome: Cdd (COG0295), Udk (COG0572), DeoA (COG0213), Tdk (COG1435), Udp (COG2820)
